MapMan bin: Protein biosynthesis > ribosome biogenesis > small ribosomal subunit (SSU) > SSU processome > pre-40S ribosomal subunit nuclear assembly > assembly factor (UTP14)
Species: Marchantia polymorpha
Database: MapMan bin assignment (PLAZA 5.0)
Identifier: 17.1.3.2.1.11
Parent bin: Protein biosynthesis > ribosome biogenesis > small ribosomal subunit (SSU) > SSU processome > pre-40S ribosomal subunit nuclear assembly

Genes assigned to this bin (1):
- Mapoly0012s0035
